Pathway: Inositol phosphate metabolism - Mycolicibacterium sarraceniae
KEGG pathway msar00562
Organism: Mycolicibacterium sarraceniae (Prokaryotes > Bacteria > Actinomycetota > Mycolicibacterium)
Projected from a reference pathway through KEGG orthologs, so not all of it need apply to this organism.
Class: Metabolism > Carbohydrate metabolism

Reactions:
- 1D-myo-Inositol 3-phosphate => myo-Inositol. 1D-myo-Inositol 3-phosphate + H2O <=> myo-Inositol + Orthophosphate (R01187, EC 3.1.3.25). Catalysed by myo-inositol-1(or 4)-monophosphatase: suhB (MSAR_33680), impA (MSAR_43360).
- Inositol 1-phosphate => myo-Inositol. Inositol 1-phosphate + H2O <=> myo-Inositol + Orthophosphate (R01185, EC 3.1.3.25). Catalysed by myo-inositol-1(or 4)-monophosphatase: suhB, impA.
- 3-Oxopropanoate => Acetyl-CoA. 3-Oxopropanoate + CoA + NAD+ <=> Acetyl-CoA + CO2 + NADH + H+ (R00705, EC 1.2.1.18, 1.2.1.27). Catalysed by malonate-semialdehyde dehydrogenase (acetylating) / methylmalonate-semialdehyde dehydrogenase: mmsA_1 (MSAR_26030), mmsA_2 (MSAR_40420).
- 3-Oxopropanoate => Acetyl-CoA. 3-Oxopropanoate + CoA + NADP+ <=> Acetyl-CoA + CO2 + NADPH + H+ (R00706, EC 1.2.1.18). Catalysed by malonate-semialdehyde dehydrogenase (acetylating) / methylmalonate-semialdehyde dehydrogenase: mmsA_1, mmsA_2.
- Glycerone phosphate => D-Glyceraldehyde 3-phosphate. D-Glyceraldehyde 3-phosphate <=> Glycerone phosphate (R01015, EC 5.3.1.1). Catalysed by triosephosphate isomerase (TIM): tpiA (MSAR_44320).
- 1D-myo-Inositol 3-phosphate => 1-Phosphatidyl-1D-myo-inositol 3-phosphate. 1D-myo-Inositol 3-phosphate + CDP-diacylglycerol <=> 1-Phosphatidyl-1D-myo-inositol 3-phosphate + CMP (R13328, EC 2.7.8.-). Catalysed by phosphatidylinositol phosphate synthase: MSAR_34300.
- myo-Inositol 4-phosphate => myo-Inositol. myo-Inositol 4-phosphate + H2O <=> myo-Inositol + Orthophosphate (R01186, EC 3.1.3.25). Catalysed by myo-inositol-1(or 4)-monophosphatase: suhB, impA.
- D-Glucose 6-phosphate <=> 1D-myo-Inositol 3-phosphate (R07324, EC 5.5.1.4). Catalysed by myo-inositol-1-phosphate synthase: MSAR_15350.

Compounds on the reference map, across all species:
Acetyl-CoA; D-Glucose 6-phosphate; Glycerone phosphate; D-Glyceraldehyde 3-phosphate; myo-Inositol; D-Glucuronate; 3-Oxopropanoate; D-Tagaturonate; 1,2-Diacyl-sn-glycerol; 2,4,6/3,5-Pentahydroxycyclohexanone; Inositol 1-phosphate; 1-Phosphatidyl-D-myo-inositol; Phytic acid; 1D-myo-Inositol 1,4-bisphosphate; 1D-myo-Inositol 1,3,4-trisphosphate; D-myo-Inositol 1,4,5-trisphosphate; 1D-myo-Inositol 1,3,4,5-tetrakisphosphate; 1-Phosphatidyl-1D-myo-inositol 4-phosphate; 1D-myo-Inositol 1,3,4,5,6-pentakisphosphate; myo-Inositol 4-phosphate; D-Bornesitol; L-Bornesitol; 1D-myo-Inositol 3-phosphate; D-myo-Inositol 1,3-bisphosphate; D-myo-Inositol 3,4-bisphosphate; 3D-3,5/4-Trihydroxycyclohexane-1,2-dione; 1D-myo-Inositol 1,3,4,6-tetrakisphosphate; 1D-myo-Inositol 3,4,5,6-tetrakisphosphate; 1-Phosphatidyl-1D-myo-inositol 3-phosphate; D-myo-Inositol 1,2,4,5,6-pentakisphosphate; Inositol 1,2,3,5,6-pentakisphosphate; 1-Phosphatidyl-D-myo-inositol 4,5-bisphosphate; Phosphatidylinositol-3,4,5-trisphosphate; scyllo-Inositol; 2-Deoxy-5-keto-D-gluconic acid; 2-Deoxy-5-keto-D-gluconic acid 6-phosphate; 1-Diphosinositol pentakisphosphate; 5-PP-InsP5; 1-Phosphatidyl-1D-myo-inositol 3,4-bisphosphate; 1D-myo-Inositol 1,4,5,6-tetrakisphosphate; 1-Phosphatidyl-1D-myo-inositol 3,5-bisphosphate; 1-Phosphatidyl-1D-myo-inositol 5-phosphate; 5-Deoxy-D-glucuronate; CDP-1L-myo-inositol; Bis(1L-myo-inositol)-3,1'-phosphate 1-phosphate; 1D-chiro-Inositol; 1-Keto-D-chiro-inositol; 1D-myo-Inositol 1,5-bis(diphosphate) 2,3,4,6-tetrakisphosphate; 3-Dehydro-scyllo-inosose; 5-Dehydro-L-gluconate

Related pathways:
- Glycolysis / Gluconeogenesis; Citrate cycle (TCA cycle); Pentose and glucuronate interconversions; Glycerophospholipid metabolism
